EMBL GEMs Desulfurispora thermophila DSM 16022: Cell Envelope Biosynthesis
Organism: Desulfurispora thermophila DSM 16022
104 reactions and 41 genes.
The model file names no subsystems; reactions are grouped by the subsystem or pathway that their identifiers have in BiGG, VMH, KEGG or MetaCyc, so a group may be only a fragment of its pathway.

- Acetoacetyl-ACP + H+ + NADPH <-> (3R)-3-Hydroxyacyl-[acyl-carrier protein] + NADP+ in the cytosol. 3-oxoacyl-[acyl-carrier-protein] reductase (n-C4:0) (EC 1.1.1.100), encoded by WP_018084860.1 or WP_018085769.1.
- (3R)-3-Hydroxyacyl-[acyl-carrier protein] -> But-2-enoyl-[acyl-carrier protein] + H2O in the cytosol. 3-hydroxyacyl-[acyl-carrier-protein] dehydratase (n-C4:0) (EC 4.2.1.58), no gene assigned.
- But-2-enoyl-[acyl-carrier protein] + H+ + NADH -> Butyryl-ACP (n-C4:0ACP) + NAD+ in the cytosol. Enoyl-[acyl-carrier-protein] reductase (NADH) (n-C4:0) (EC 2.3.1.-), encoded by WP_033376690.1.
- Butyryl-ACP (n-C4:0ACP) + H+ + Malonyl-[acyl-carrier protein] -> 3-Oxohexanoyl-[acyl-carrier protein] + Acyl carrier protein + CO2 in the cytosol. 3-oxoacyl-[acyl-carrier-protein] synthase (n-C6:0) (EC 2.3.1.86), encoded by WP_018084857.1 or WP_018084862.1.
- 3-Oxohexanoyl-[acyl-carrier protein] + H+ + NADPH <-> (R)-3-Hydroxyhexanoyl-[acyl-carrier protein] + NADP+ in the cytosol. 3-oxoacyl-[acyl-carrier-protein] reductase (n-C6:0) (EC 2.3.1.86), encoded by WP_018084860.1 or WP_018085769.1.
- (R)-3-Hydroxyhexanoyl-[acyl-carrier protein] -> H2O + Trans-Hex-2-enoyl-[acyl-carrier protein] in the cytosol. 3-hydroxyacyl-[acyl-carrier-protein] dehydratase (n-C6:0) (EC 4.2.1.59), no gene assigned.
- H+ + NADH + Trans-Hex-2-enoyl-[acyl-carrier protein] -> Hexanoyl-ACP (n-C6:0ACP) + NAD+ in the cytosol. Enoyl-[acyl-carrier-protein] reductase (NADH) (n-C6:0) (EC 2.3.1.-), encoded by WP_033376690.1.
- H+ + Hexanoyl-ACP (n-C6:0ACP) + Malonyl-[acyl-carrier protein] -> 3-Oxooctanoyl-[acyl-carrier protein] + Acyl carrier protein + CO2 in the cytosol. 3-oxoacyl-[acyl-carrier-protein] synthase (n-C8:0) (EC 2.3.1.86), encoded by WP_018084857.1 or WP_018084862.1.
- 3-Oxooctanoyl-[acyl-carrier protein] + H+ + NADPH <-> (R)-3-Hydroxyoctanoyl-[acyl-carrier protein] + NADP+ in the cytosol. 3-oxoacyl-[acyl-carrier-protein] reductase (n-C8:0) (EC 2.3.1.86), encoded by WP_018084860.1 or WP_018085769.1.
- (R)-3-Hydroxyoctanoyl-[acyl-carrier protein] -> H2O + Trans-Oct-2-enoyl-[acyl-carrier protein] in the cytosol. 3-hydroxyacyl-[acyl-carrier-protein] dehydratase (n-C8:0) (EC 4.2.1.59), no gene assigned.
- H+ + NADH + Trans-Oct-2-enoyl-[acyl-carrier protein] -> NAD+ + Octanoyl-ACP (n-C8:0ACP) in the cytosol. Enoyl-[acyl-carrier-protein] reductase (NADH) (n-C8:0) (EC 2.3.1.-), encoded by WP_033376690.1.
- H+ + Malonyl-[acyl-carrier protein] + Octanoyl-ACP (n-C8:0ACP) -> 3-Oxodecanoyl-[acyl-carrier protein] + Acyl carrier protein + CO2 in the cytosol. 3-oxoacyl-[acyl-carrier-protein] synthase (n-C10:0) (EC 2.3.1.86), encoded by WP_018084857.1 or WP_018084862.1.
- 3-Oxodecanoyl-[acyl-carrier protein] + H+ + NADPH <-> (R)-3-Hydroxydecanoyl-[acyl-carrier protein] + NADP+ in the cytosol. 3-oxoacyl-[acyl-carrier-protein] reductase (n-C10:0) (EC 2.3.1.86), encoded by WP_018084860.1 or WP_018085769.1.
- (R)-3-Hydroxydecanoyl-[acyl-carrier protein] -> H2O + Trans-Dec-2-enoyl-[acyl-carrier protein] in the cytosol. 3-hydroxyacyl-[acyl-carrier-protein] dehydratase (n-C10:0) (EC 4.2.1.59), no gene assigned.
- H+ + NADH + Trans-Dec-2-enoyl-[acyl-carrier protein] -> Decanoyl-ACP (n-C10:0ACP) + NAD+ in the cytosol. Enoyl-[acyl-carrier-protein] reductase (NADH) (n-C10:0) (EC 2.3.1.-), encoded by WP_033376690.1.
- Decanoyl-ACP (n-C10:0ACP) + H+ + Malonyl-[acyl-carrier protein] -> 3-Oxododecanoyl-[acyl-carrier protein] + Acyl carrier protein + CO2 in the cytosol. 3-oxoacyl-[acyl-carrier-protein] synthase (n-C12:0) (EC 2.3.1.86), encoded by WP_018084857.1 or WP_018084862.1.
- 3-Oxododecanoyl-[acyl-carrier protein] + H+ + NADPH <-> (R)-3-Hydroxydodecanoyl-[acyl-carrier protein] + NADP+ in the cytosol. 3-oxoacyl-[acyl-carrier-protein] reductase (n-C12:0) (EC 2.3.1.86), encoded by WP_018084860.1 or WP_018085769.1.
- (R)-3-Hydroxydodecanoyl-[acyl-carrier protein] -> H2O + Trans-Dodec-2-enoyl-[acyl-carrier protein] in the cytosol. 3-hydroxyacyl-[acyl-carrier-protein] dehydratase (n-C12:0) (EC 4.2.1.59), no gene assigned.
- H+ + NADH + Trans-Dodec-2-enoyl-[acyl-carrier protein] -> Dodecanoyl-ACP (n-C12:0ACP) + NAD+ in the cytosol. Enoyl-[acyl-carrier-protein] reductase (NADH) (n-C12:0) (EC 2.3.1.-), encoded by WP_033376690.1.
- Dodecanoyl-ACP (n-C12:0ACP) + H+ + Malonyl-[acyl-carrier protein] -> 3-Oxotetradecanoyl-[acyl-carrier protein] + Acyl carrier protein + CO2 in the cytosol. 3-oxoacyl-[acyl-carrier-protein] synthase (n-C14:0) (EC 2.3.1.86), encoded by WP_018084857.1 or WP_018084862.1.
- 3-Oxotetradecanoyl-[acyl-carrier protein] + H+ + NADPH <-> (R)-3-Hydroxytetradecanoyl-[acyl-carrier protein] + NADP+ in the cytosol. 3-oxoacyl-[acyl-carrier-protein] reductase (n-C14:0) (EC 2.3.1.86), encoded by WP_018084860.1 or WP_018085769.1.
- (R)-3-Hydroxytetradecanoyl-[acyl-carrier protein] -> H2O + Trans-Tetradec-2-enoyl-[acyl-carrier protein] in the cytosol. 3-hydroxyacyl-[acyl-carrier-protein] dehydratase (n-C14:0) (EC 4.2.1.59), no gene assigned.
- H+ + NADH + Trans-Tetradec-2-enoyl-[acyl-carrier protein] -> Myristoyl-ACP (n-C14:0ACP) + NAD+ in the cytosol. Enoyl-[acyl-carrier-protein] reductase (NADH) (n-C14:0) (EC 2.3.1.-), encoded by WP_033376690.1.
- H+ + Malonyl-[acyl-carrier protein] + Myristoyl-ACP (n-C14:0ACP) -> 3-Oxohexadecanoyl-[acyl-carrier protein] + Acyl carrier protein + CO2 in the cytosol. 3-oxoacyl-[acyl-carrier-protein] synthase (n-C16:0) (EC 2.3.1.86), encoded by WP_018084857.1 or WP_018084862.1.
- 3-Oxohexadecanoyl-[acyl-carrier protein] + H+ + NADPH <-> R-3-hydroxypalmitoyl-[acyl-carrier protein] + NADP+ in the cytosol. 3-oxoacyl-[acyl-carrier-protein] reductase (n-C16:0) (EC 2.3.1.86), encoded by WP_018084860.1 or WP_018085769.1.
- R-3-hydroxypalmitoyl-[acyl-carrier protein] -> H2O + Trans-Hexadec-2-enoyl-[acyl-carrier protein] in the cytosol. 3-hydroxyacyl-[acyl-carrier-protein] dehydratase (n-C16:0) (EC 4.2.1.59), no gene assigned.
- H+ + NADH + Trans-Hexadec-2-enoyl-[acyl-carrier protein] -> NAD+ + Palmitoyl-ACP (n-C16:0ACP) in the cytosol. Enoyl-[acyl-carrier-protein] reductase (NADH) (n-C16:0) (EC 1.3.1.9), encoded by WP_033376690.1.
- H+ + Malonyl-[acyl-carrier protein] + Palmitoyl-ACP (n-C16:0ACP) -> 3-Oxooctadecanoyl-[acyl-carrier protein] + Acyl carrier protein + CO2 in the cytosol. 3-oxoacyl-[acyl-carrier-protein] synthase (n-C18:0) (EC 2.3.1.41), encoded by WP_018084857.1 or WP_018084862.1.
- 3-Oxooctadecanoyl-[acyl-carrier protein] + H+ + NADPH <-> (R)-3-Hydroxyoctadecanoyl-[acyl-carrier protein] + NADP+ in the cytosol. 3-oxoacyl-[acyl-carrier-protein] reductase (n-C18:0) (EC 1.1.1.100), encoded by WP_018084860.1 or WP_018085769.1.
- (R)-3-Hydroxyoctadecanoyl-[acyl-carrier protein] -> H2O + Trans-octadec-2-enoyl-[acyl-carrier protein] in the cytosol. 3-hydroxyacyl-[acyl-carrier-protein] dehydratase (n-C18:0) (EC 4.2.1.61), no gene assigned.
- H+ + NADH + Trans-octadec-2-enoyl-[acyl-carrier protein] -> NAD+ + Octadecanoyl-ACP (n-C18:0ACP) in the cytosol. Enoyl-[acyl-carrier-protein] reductase (NADH) (n-C18:0) (EC 1.3.1.9), encoded by WP_033376690.1.
- Acyl carrier protein + ATP + Tetradecenoate (n-C14:1) -> AMP + Diphosphate + Cis-tetradec-7-enoyl-[acyl-carrier protein] (n-C14:1) in the cytosol. Acyl-[acyl-carrier-protein] synthetase  (n-C14:1) (EC 6.2.1.20), no gene assigned.
- H+ + Malonyl-[acyl-carrier protein] + Cis-tetradec-7-enoyl-[acyl-carrier protein] (n-C14:1) -> 3-oxo-cis-palm-9-eoyl-[acyl-carrier protein] + Acyl carrier protein + CO2 in the cytosol. 3-oxoacyl-[acyl-carrier-protein] synthase (n-C16:1) (EC 2.3.1.41), encoded by WP_018084857.1 or WP_018084862.1.
- 3-oxo-cis-palm-9-eoyl-[acyl-carrier protein] + H+ + NADPH -> (R)-3-hydroxy-cis-palm-9-eoyl-[acyl-carrier protein] + NADP+ in the cytosol. 3-oxoacyl-[acyl-carrier-protein] reductase (n-C16:1) (EC 1.1.1.100), encoded by WP_018084860.1 or WP_018085769.1.
- (R)-3-hydroxy-cis-palm-9-eoyl-[acyl-carrier protein] -> H2O + Trans-3-cis-9-palmitoleoyl-[acyl-carrier protein] in the cytosol. 3-hydroxyacyl-[acyl-carrier-protein] dehydratase (n-C16:1) (EC 4.2.1.61), no gene assigned.
- H+ + NADH + Trans-3-cis-9-palmitoleoyl-[acyl-carrier protein] -> Cis-hexadec-9-enoyl-[acyl-carrier protein] (n-C16:1) + NAD+ in the cytosol. Enoyl-[acyl-carrier-protein] reductase (NADH) (n-C16:1) (EC 1.3.1.9), encoded by WP_033376690.1.
- H+ + Cis-hexadec-9-enoyl-[acyl-carrier protein] (n-C16:1) + Malonyl-[acyl-carrier protein] -> 3-oxo-cis-vacc-11-enoyl-[acyl-carrier protein] + Acyl carrier protein + CO2 in the cytosol. 3-oxoacyl-[acyl-carrier-protein] synthase (n-C18:1) (EC 2.3.1.179), encoded by WP_018084857.1 or WP_018084862.1.
- 3-oxo-cis-vacc-11-enoyl-[acyl-carrier protein] + H+ + NADPH -> (R)-3-hydroxy-cis-vacc-11-enoyl-[acyl-carrier protein] + NADP+ in the cytosol. 3-oxoacyl-[acyl-carrier-protein] reductase (n-C18:1) (EC 1.1.1.100), encoded by WP_018084860.1 or WP_018085769.1.
- (R)-3-hydroxy-cis-vacc-11-enoyl-[acyl-carrier protein] -> H2O + Trans-3-cis-11-vacceoyl-[acyl-carrier protein] in the cytosol. 3-hydroxyacyl-[acyl-carrier-protein] dehydratase (n-C18:1) (EC 4.2.1.61), no gene assigned.
- H+ + NADH + Trans-3-cis-11-vacceoyl-[acyl-carrier protein] -> NAD+ + Cis-octadec-11-enoyl-[acyl-carrier protein] (n-C18:1) in the cytosol. Enoyl-[acyl-carrier-protein] reductase (NADH) (n-C18:1) (EC 1.3.1.9), encoded by WP_033376690.1.
- Acyl carrier protein + ATP + Octadecanoate (n-C18:0) -> AMP + Octadecanoyl-ACP (n-C18:0ACP) + Diphosphate in the cytosol. Acyl-[acyl-carrier-protein] synthetase  (n-C18:0) (EC 6.2.1.20), no gene assigned.
- Trans-Dec-2-enoyl-[acyl-carrier protein] <-> Cis-dec-3-enoyl-[acyl-carrier protein] (n-C10:1) in the cytosol. Trans-2-decenoyl-ACP isomerase, no gene assigned.
- Cis-dec-3-enoyl-[acyl-carrier protein] (n-C10:1) + H+ + Malonyl-[acyl-carrier protein] -> 3-oxo-cis-dodec-5-enoyl-[acyl-carrier protein] + Acyl carrier protein + CO2 in the cytosol. 3-oxoacyl-[acyl-carrier-protein] synthase (n-C12:1) (EC 2.3.1.41), encoded by WP_018084857.1 or WP_018084862.1.
- 3-oxo-cis-dodec-5-enoyl-[acyl-carrier protein] + H+ + NADPH -> (R)-3-hydroxy-cis-dodec-5-enoyl-[acyl-carrier protein] + NADP+ in the cytosol. 3-oxoacyl-[acyl-carrier-protein] reductase (n-C12:1) (EC 1.1.1.100), encoded by WP_018084860.1 or WP_018085769.1.
- (R)-3-hydroxy-cis-dodec-5-enoyl-[acyl-carrier protein] -> H2O + Trans-3-cis-5-dodecenoyl-[acyl-carrier protein] in the cytosol. 3-hydroxyacyl-[acyl-carrier-protein] dehydratase (n-C12:1) (EC 4.2.1.61), no gene assigned.
- H+ + NADH + Trans-3-cis-5-dodecenoyl-[acyl-carrier protein] -> Cis-dodec-5-enoyl-[acyl-carrier protein] (n-C12:1) + NAD+ in the cytosol. Enoyl-[acyl-carrier-protein] reductase (NADH) (n-C12:1) (EC 1.3.1.9), encoded by WP_033376690.1.
- Cis-dodec-5-enoyl-[acyl-carrier protein] (n-C12:1) + H+ + Malonyl-[acyl-carrier protein] -> 3-oxo-cis-myristol-7-eoyl-[acyl-carrier protein] + Acyl carrier protein + CO2 in the cytosol. 3-oxoacyl-[acyl-carrier-protein] synthase (n-C14:1) (EC 2.3.1.41), encoded by WP_018084857.1 or WP_018084862.1.
- 3-oxo-cis-myristol-7-eoyl-[acyl-carrier protein] + H+ + NADPH -> (R)-3-hydroxy-cis-myristol-7-eoyl-[acyl-carrier protein] + NADP+ in the cytosol. 3-oxoacyl-[acyl-carrier-protein] reductase (n-C14:1) (EC 1.1.1.100), encoded by WP_018084860.1 or WP_018085769.1.
- (R)-3-hydroxy-cis-myristol-7-eoyl-[acyl-carrier protein] -> H2O + Trans-3-cis-7-myristoleoyl-[acyl-carrier protein] in the cytosol. 3-hydroxyacyl-[acyl-carrier-protein] dehydratase (n-C14:1) (EC 4.2.1.61), no gene assigned.
- H+ + NADH + Trans-3-cis-7-myristoleoyl-[acyl-carrier protein] -> NAD+ + Cis-tetradec-7-enoyl-[acyl-carrier protein] (n-C14:1) in the cytosol. Enoyl-[acyl-carrier-protein] reductase (NADH) (n-C14:1) (EC 1.3.1.9), encoded by WP_033376690.1.
- 2 D-Alanine + ATP <-> ADP + D-Alanyl-D-alanine + H+ + Phosphate in the cytosol. D-alanine-D-alanine ligase (reversible) (EC 6.3.2.4), encoded by WP_018086779.1.
- D-Alanyl-D-alanine + ATP + UDP-N-acetylmuramoyl-L-alanyl-D-gamma-glutamyl-meso-2,6-diaminopimelate -> ADP + H+ + Phosphate + UDP-N-acetylmuramoyl-L-alanyl-D-glutamyl-meso-2,6-diaminopimeloyl-D-alanyl-D-alanine in the cytosol. UDP-N-acetylmuramoyl-L-alanyl-D-glutamyl-meso-2,6-diaminopimeloyl-D-alanyl-D-alanine synthetase (EC 6.3.2.10), encoded by WP_018085515.1.
- Undecaprenyl phosphate + UDP-N-acetylmuramoyl-L-alanyl-D-glutamyl-meso-2,6-diaminopimeloyl-D-alanyl-D-alanine -> Undecaprenyl-diphospho-N-acetylmuramoyl-L-alanyl-D-glutamyl-meso-2,6-diaminopimeloyl-D-alanyl-D-alanine + UMP in the cytosol. Phospho-N-acetylmuramoyl-pentapeptide-transferase (meso-2,6-diaminopimelate) (EC 2.7.8.13), encoded by WP_018085516.1.
- UDP-N-acetyl-D-glucosamine + Undecaprenyl-diphospho-N-acetylmuramoyl-L-alanyl-D-glutamyl-meso-2,6-diaminopimeloyl-D-alanyl-D-alanine -> H+ + Undecaprenyl-diphospho-N-acetylmuramoyl-(N-acetylglucosamine)-L-ala-D-glu-meso-2,6-diaminopimeloyl-D-ala-D-ala + UDP in the cytosol. UDP-N-acetylglucosamine-N-acetylmuramyl-(pentapeptide)pyrophosphoryl-undecaprenol N-acetylglucosamine transferase (EC 2.4.1.227), encoded by WP_018084379.1 or WP_018085519.1.
- Undecaprenyl-diphospho-N-acetylmuramoyl-(N-acetylglucosamine)-L-ala-D-glu-meso-2,6-diaminopimeloyl-D-ala-D-ala [cytosol] <-> Undecaprenyl-diphospho-N-acetylmuramoyl-(N-acetylglucosamine)-L-ala-D-glu-meso-2,6-diaminopimeloyl-D-ala-D-ala [extracellular space]. PBP substrate translocator, encoded by WP_018085525.1.
- Two linked disacharide pentapeptide murein units (uncrosslinked, middle of chain) + Undecaprenyl-diphospho-N-acetylmuramoyl-(N-acetylglucosamine)-L-ala-D-glu-meso-2,6-diaminopimeloyl-D-ala-D-ala -> H+ + Three linked disacharide pentapeptide murein units (uncrosslinked, middle of chain) + Undecaprenyl diphosphate in the extracellular space. Murein polymerizing transglycosylase 2 (three linked units), encoded by WP_018084691.1.
- Three linked disacharide pentapeptide murein units (uncrosslinked, middle of chain) -> 2 D-Alanine + Three disacharide linked murein units (pentapeptide crosslinked tetrapeptide (A2pm->D-ala) tetrapeptide corsslinked tetrapeptide (A2pm->D-ala)) (middle of chain) in the extracellular space. Murein crosslinking transpeptidase 1A:(A2pm->D-ala) (periplasm), encoded by WP_018084691.1.
- H2O + Three disacharide linked murein units (pentapeptide crosslinked tetrapeptide (A2pm->D-ala) tetrapeptide corsslinked tetrapeptide (A2pm->D-ala)) (middle of chain) -> D-Alanine + Three disacharide linked murein units (tetrapeptide crosslinked tetrapeptide (A2pm->D-ala) & tetrapeptide corsslinked tetrapeptide (A2pm->D-ala)) (middle of chain) in the extracellular space. Murein D,D-carboxypeptidase (murein5px4px4p) (periplasm) (EC 3.4.16.4), encoded by WP_051070553.1.
- H2O + Undecaprenyl diphosphate -> H+ + Phosphate + Undecaprenyl phosphate in the extracellular space. Undecaprenyl-diphosphatase (periplasm), encoded by WP_018086413.1.
- 2 Undecaprenyl-diphospho-N-acetylmuramoyl-(N-acetylglucosamine)-L-ala-D-glu-meso-2,6-diaminopimeloyl-D-ala-D-ala -> 2 H+ + Two linked disacharide pentapeptide murein units (uncrosslinked, middle of chain) + 2 Undecaprenyl diphosphate in the extracellular space. Murein polymerizing transglycosylase, encoded by WP_018084691.1.
- Two linked disacharide pentapeptide murein units (uncrosslinked, middle of chain) -> D-Alanine + Two disacharide linked murein units, pentapeptide crosslinked tetrapeptide (A2pm->D-ala) (middle of chain) in the extracellular space. Murein crosslinking transpeptidase 1A:(A2pm->D-ala) (periplasm), encoded by WP_018084691.1.
- H2O + Two disacharide linked murein units, pentapeptide crosslinked tetrapeptide (A2pm->D-ala) (middle of chain) -> D-Alanine + Two disacharide linked murein units, tetrapeptide corsslinked tetrapeptide (A2pm->D-ala) (middle of chain) in the extracellular space. Murein D,D-carboxypeptidase (murein5px4p) (periplasm) (EC 3.4.16.4), encoded by WP_051070553.1.
- Two linked disacharide pentapeptide murein units (uncrosslinked, middle of chain) -> D-Alanyl-D-alanine + Two disacharide linked murein units, pentapeptide corsslinked tripeptide (A2pm->A2pm) (middle of chain) in the extracellular space. Murein crosslinking transpeptidase 1B:(A2pm->A2pm) (periplasm), encoded by WP_018084691.1.
- H2O + Two linked disacharide pentapeptide murein units (uncrosslinked, middle of chain) -> D-Alanine + Two linked disacharide pentapeptide and tetrapeptide murein units (uncrosslinked, middle of chain) in the extracellular space. Murein D,D-carboxypeptidase (murein5p5p) (periplasm) (EC 3.4.16.4), encoded by WP_051070553.1.
- H2O + Two linked disacharide pentapeptide and tetrapeptide murein units (uncrosslinked, middle of chain) -> D-Alanine + Two linked disacharide tetrapeptide murein units (uncrosslinked, middle of chain) in the extracellular space. Murein D,D-carboxypeptidase (murein5p4p) (periplasm) (EC 3.4.16.4), encoded by WP_051070553.1.
- Ethanolamine -> Acetaldehyde + Ammonium in the cytosol. Ethanolamine ammonia-lyase (EC 4.3.1.7), encoded by WP_018084297.1 and WP_018084298.1.
- ATP [cytosol] + CoA [cytosol] + Decanoate (n-C10:0) [periplasm] + H+ [periplasm] -> AMP [cytosol] + Decanoyl-CoA (n-C10:0CoA) [cytosol] + H+ [cytosol] + Diphosphate [cytosol]. Fatty-acid-CoA ligase (decanoate transport via vectoral Co-A coupling), encoded by WP_018084600.1 or WP_018085564.1 or WP_018086208.1 or WP_018086506.1 or WP_018086607.1.
- ATP [cytosol] + CoA [cytosol] + Dodecanoate (n-C12:0) [periplasm] + H+ [periplasm] -> AMP [cytosol] + Dodecanoyl-CoA (n-C12:0CoA) [cytosol] + H+ [cytosol] + Diphosphate [cytosol]. Fatty-acid-CoA ligase (dodecanoate transport via vectoral Co-A coupling), encoded by WP_018084600.1 or WP_018085564.1 or WP_018086208.1 or WP_018086506.1 or WP_018086607.1.
- ATP [cytosol] + CoA [cytosol] + H+ [periplasm] + Tetradecanoate (n-C14:0) [periplasm] -> AMP [cytosol] + H+ [cytosol] + Diphosphate [cytosol] + Tetradecanoyl-CoA (n-C14:0CoA) [cytosol]. Fatty-acid-CoA ligase (tetradecanoate transport via vectoral Co-A coupling), encoded by WP_018084600.1 or WP_018085564.1 or WP_018086208.1 or WP_018086506.1 or WP_018086607.1.
- ATP [cytosol] + CoA [cytosol] + H+ [periplasm] + Tetradecenoate (n-C14:1) [periplasm] -> AMP [cytosol] + H+ [cytosol] + Diphosphate [cytosol] + Tetradecenoyl-CoA (n-C14:1CoA) [cytosol]. Fatty-acid-CoA ligase (tetradecenoate transport via vectoral Co-A coupling), encoded by WP_018084600.1 or WP_018085564.1 or WP_018086208.1 or WP_018086506.1 or WP_018086607.1.
- ATP [cytosol] + CoA [cytosol] + H+ [periplasm] + Hexadecanoate (n-C16:0) [periplasm] -> AMP [cytosol] + H+ [cytosol] + Palmitoyl-CoA (n-C16:0CoA) [cytosol] + Diphosphate [cytosol]. Fatty-acid-CoA ligase (hexadecanoate transport via vectoral Co-A coupling), encoded by WP_018084600.1 or WP_018085564.1 or WP_018086208.1 or WP_018086506.1 or WP_018086607.1.
- ATP [cytosol] + CoA [cytosol] + H+ [periplasm] + Hexadecenoate (n-C16:1) [periplasm] -> AMP [cytosol] + H+ [cytosol] + Hexadecenoyl-CoA (n-C16:1CoA) [cytosol] + Diphosphate [cytosol]. Fatty-acid-CoA ligase (hexadecenoate transport via vectoral Co-A coupling), encoded by WP_018084600.1 or WP_018085564.1 or WP_018086208.1 or WP_018086506.1 or WP_018086607.1.
- ATP [cytosol] + CoA [cytosol] + H+ [periplasm] + Octadecanoate (n-C18:0) [periplasm] -> AMP [cytosol] + H+ [cytosol] + Diphosphate [cytosol] + Stearoyl-CoA (n-C18:0CoA) [cytosol]. Fatty-acid-CoA ligase (octadecanoate transport via vectoral Co-A coupling), encoded by WP_018084600.1 or WP_018085564.1 or WP_018086208.1 or WP_018086506.1 or WP_018086607.1.
- ATP [cytosol] + CoA [cytosol] + H+ [periplasm] + Octadecenoate (n-C18:1) [periplasm] -> AMP [cytosol] + H+ [cytosol] + Octadecenoyl-CoA (n-C18:1CoA) [cytosol] + Diphosphate [cytosol]. Fatty-acid-CoA ligase (octadecenoate transport via vectoral Co-A coupling), encoded by WP_018084600.1 or WP_018085564.1 or WP_018086208.1 or WP_018086506.1 or WP_018086607.1.
- ATP [cytosol] + CoA [cytosol] + H+ [periplasm] + Hexanoate (n-C6:0) [periplasm] -> AMP [cytosol] + H+ [cytosol] + Hexanoyl-CoA (n-C6:0CoA) [cytosol] + Diphosphate [cytosol]. Fatty-acid-CoA ligase (hexanoate transport via vectoral Co-A coupling), encoded by WP_018084600.1 or WP_018085564.1 or WP_018086208.1 or WP_018086506.1 or WP_018086607.1.
- ATP [cytosol] + CoA [cytosol] + H+ [periplasm] + Octanoate (n-C8:0) [periplasm] -> AMP [cytosol] + H+ [cytosol] + Octanoyl-CoA (n-C8:0CoA) [cytosol] + Diphosphate [cytosol]. Fatty-acid-CoA ligase (octanoate transport via vectoral Co-A coupling), encoded by WP_018084600.1 or WP_018085564.1 or WP_018086208.1 or WP_018086506.1 or WP_018086607.1.
- H2O + Octanoyl-CoA (n-C8:0CoA) -> CoA + H+ + Octanoate (n-C8:0) in the cytosol. Fatty-acid-CoA thioesterase (octanoate), no gene assigned.
- Acetyl-CoA + D-Glucosamine 1-phosphate -> N-Acetyl-D-glucosamine 1-phosphate + CoA + H+ in the cytosol. Glucosamine-1-phosphate N-acetyltransferase (EC 2.3.1.157), encoded by WP_018086125.1.
- N-Acetyl-D-glucosamine 1-phosphate + H+ + UTP -> Diphosphate + UDP-N-acetyl-D-glucosamine in the cytosol. UDP-N-acetylglucosamine diphosphorylase (EC 2.7.7.23), encoded by WP_018086125.1.
- Phosphoenolpyruvate + UDP-N-acetyl-D-glucosamine -> Phosphate + UDP-N-acetyl-3-O-(1-carboxyvinyl)-D-glucosamine in the cytosol. UDP-N-acetylglucosamine 1-carboxyvinyltransferase (EC 2.5.1.7), encoded by WP_018085522.1 or WP_018086162.1.
- H+ + NADPH + UDP-N-acetyl-3-O-(1-carboxyvinyl)-D-glucosamine -> NADP+ + UDP-N-acetylmuramate in the cytosol. UDP-N-acetylenolpyruvoylglucosamine reductase (EC 1.3.1.98), encoded by WP_018085521.1.
- L-Alanine + ATP + UDP-N-acetylmuramate -> ADP + H+ + Phosphate + UDP-N-acetylmuramoyl-L-alanine in the cytosol. UDP-N-acetylmuramoyl-L-alanine synthetase (EC 6.3.2.8), encoded by WP_026176807.1.
- ATP + D-Glutamate + UDP-N-acetylmuramoyl-L-alanine -> ADP + H+ + Phosphate + UDP-N-acetylmuramoyl-L-alanyl-D-glutamate in the cytosol. UDP-N-acetylmuramoyl-L-alanyl-D-glutamate synthetase (EC 6.3.2.9), encoded by WP_018085517.1.
- Meso-2,6-Diaminoheptanedioate + ATP + UDP-N-acetylmuramoyl-L-alanyl-D-glutamate -> ADP + H+ + Phosphate + UDP-N-acetylmuramoyl-L-alanyl-D-gamma-glutamyl-meso-2,6-diaminopimelate in the cytosol. UDP-N-acetylmuramoyl-L-alanyl-D-glutamyl-meso-2,6-diaminopimelate synthetase (EC 6.3.2.13), encoded by WP_018085514.1 or WP_018086378.1.
- CTP + D-Glucose 1-phosphate + H+ <-> Diphosphate + CDP-glucose in the cytosol. Alpha-D-glucose cytidylyltransferase (EC 2.7.7.33), no gene assigned.
- CDP-glucose -> H2O + CDP-4-dehydro-6-deoxy-D-glucose in the cytosol. CDP glucose 4 6 dehydratase (EC 4.2.1.45), no gene assigned.
- H+ + NADH + CDP-4-dehydro-6-deoxy-D-glucose -> H2O + NAD+ + CDP-4-dehydro-3-6-dideoxy-D-glucose in the cytosol. CDP 4 dehydro 6 deoxyglucose reductase, no gene assigned.
- H+ + NADH + CDP-4-dehydro-3-6-dideoxy-D-glucose -> NAD+ + CDP-abequose in the cytosol. CDP abequose synthase, no gene assigned.
- DTTP + D-Glucose 1-phosphate + H+ -> DTDPglucose + Diphosphate in the cytosol. Glucose-1-phosphate thymidylyltransferase (EC 2.7.7.24), encoded by WP_018085575.1 or WP_018085577.1.
- DTDPglucose -> DTDP-4-dehydro-6-deoxy-D-glucose + H2O in the cytosol. DTDPglucose 4,6-dehydratase (EC 4.2.1.46), encoded by WP_018085574.1.
- DTDP-4-dehydro-6-deoxy-D-glucose -> DTDP-4-dehydro-6-deoxy-L-mannose in the cytosol. DTDP-4-dehydrorhamnose 3,5-epimerase (EC 5.1.3.13), encoded by WP_018085576.1.
- DTDP-4-dehydro-6-deoxy-L-mannose + H+ + NADPH -> DTDP-L-rhamnose + NADP+ in the cytosol. DTDP-4-dehydrorhamnose reductase (EC 1.1.1.133), encoded by WP_018085573.1.
- D-Glucose 1-phosphate + H+ + UTP -> Diphosphate + UDPglucose in the cytosol. UTP-glucose-1-phosphate uridylyltransferase (irreversible) (EC 2.7.7.9), encoded by WP_018086327.1.
- H2O + 2 NAD+ + UDPglucose -> 3 H+ + 2 NADH + UDP-D-glucuronate in the cytosol. UDPglucose 6-dehydrogenase (EC 1.1.1.22), encoded by WP_018086324.1.
- D-Fructose 6-phosphate + L-Glutamine -> D-Glucosamine 6-phosphate + L-Glutamate in the cytosol. Glutamine-fructose-6-phosphate transaminase (EC 2.6.1.16), encoded by WP_018084539.1 or WP_083906051.1.
- D-Glucosamine 1-phosphate <-> D-Glucosamine 6-phosphate in the cytosol. Phosphoglucosamine mutase (EC 5.4.2.10), encoded by WP_026176692.1.
- D-Glutamate <-> L-Glutamate in the cytosol. Glutamate racemase (EC 5.1.1.3), encoded by WP_018085891.1.
- H2O + Two linked disacharide pentapeptide and tripeptide murein units (uncrosslinked, middle of chain) -> D-Alanine + Two linked disacharide tetrapeptide and tripeptide murein units (uncrosslinked, middle of chain) in the extracellular space. Murein D,D-carboxypeptidase (murein5p3p) (periplasm) (EC 3.4.16.4), encoded by WP_051070553.1.
- Acetyl-CoA + Undecaprenyl diphosphate galactose-rhamnose-mannose-abequose -> CoA + Undecaprenyl diphosphate galactose-rhamnose-mannose-abequose-acetyl in the cytosol. O-antigen Acetyl-Transferase, no gene assigned.
- H2O + 0.02 Phosphatidylethanolamine (ecoli) -> H+ + 0.36 Hexadecanoate (n-C16:0) + 0.07 Hexadecenoate (n-C16:1) + 0.5 Octadecenoate (n-C18:1) + 0.02 Tetradecanoate (n-C14:0) + 0.05 Tetradecenoate (n-C14:1) + 0.02 Acyl-glycerophosphoethanolamine (E.coli) in the cytosol. Phosphlipase A (phosphatidylethanolamine), no gene assigned.
- H2O + 0.02 Acyl-glycerophosphoethanolamine (E.coli) -> Sn-Glycero-3-phosphoethanolamine + H+ + 0.36 Hexadecanoate (n-C16:0) + 0.07 Hexadecenoate (n-C16:1) + 0.5 Octadecenoate (n-C18:1) + 0.02 Tetradecanoate (n-C14:0) + 0.05 Tetradecenoate (n-C14:1) in the cytosol. Lysophospholipase L (acyl-glycerophosphoethanolamine), no gene assigned.
- H2O + Undecaprenyl diphosphate -> H+ + Phosphate + Undecaprenyl phosphate in the cytosol. Undecaprenyl-diphosphatase, encoded by WP_018086413.1.
- GDP-D-mannose + H2O -> GMP + 2 H+ + D-Mannose 1-phosphate in the cytosol. GDP-mannose phyrophosphatase (EC 3.6.1.21), no gene assigned.
- GDP + H+ + D-Mannose 1-phosphate -> GDP-D-mannose + Phosphate in the cytosol. Mannose-1-phosphate guanylyltransferase (GDP) (EC 2.7.7.22), encoded by WP_018084347.1.

Genes: WP_018084860.1, WP_018085769.1, WP_018084857.1, WP_018084862.1, WP_018086779.1, WP_033376690.1, WP_018084297.1, WP_018084298.1, WP_018084600.1, WP_018085564.1, WP_018086208.1, WP_018086506.1, WP_018086607.1, WP_018086125.1, WP_018085575.1, WP_018085577.1, WP_018086327.1, WP_018084539.1, WP_083906051.1, WP_018085891.1, WP_018084347.1, WP_018084691.1, WP_051070553.1, WP_018085516.1, WP_026176692.1, WP_018085576.1, WP_018085573.1, WP_018085574.1, WP_018085514.1, WP_018086378.1, WP_018085525.1, WP_018085522.1, WP_018086162.1, WP_018084379.1, WP_018085519.1, WP_018085517.1, WP_026176807.1, WP_018085521.1, WP_018086413.1, WP_018086324.1, WP_018085515.1